Pathway: Methane metabolism - Verticillium dahliae
KEGG pathway vda00680
Organism: Verticillium dahliae (Eukaryotes > Fungi > Ascomycetes > Sordariomycetes)
Derived from the reference map by orthology, which does not show that the pathway is active here.
Class: Metabolism > Energy metabolism

[Formaldehyde assimilation, xylulose monophosphate pathway (module M00344, complete in this genome)]
(1) Formaldehyde => Glycerone. D-Xylulose 5-phosphate + Formaldehyde <=> D-Glyceraldehyde 3-phosphate + Glycerone (R01440, EC 2.2.1.3). Catalysed by dihydroxyacetone synthase: VDAG_00766.
(2) Glycerone => Glycerone phosphate. ATP + Glycerone <=> ADP + Glycerone phosphate (R01011, EC 2.7.1.29). Catalysed by triose/dihydroxyacetone kinase / FAD-AMP lyase (cyclizing): VDAG_09239, VDAG_09331, VDAG_09648.
(3) Glycerone phosphate <=> D-Fructose 1,6-bisphosphate. D-Fructose 1,6-bisphosphate <=> Glycerone phosphate + D-Glyceraldehyde 3-phosphate (R01068, EC 4.1.2.13). Catalysed by fructose-bisphosphate aldolase, class II: VDAG_07429, VDAG_07560.
(4) D-Fructose 1,6-bisphosphate => D-Fructose 6-phosphate. D-Fructose 1,6-bisphosphate + H2O <=> D-Fructose 6-phosphate + Orthophosphate (R00762, EC 3.1.3.11). Catalysed by fructose-1,6-bisphosphatase I: VDAG_10101.

[Further reactions]
- Glycine => L-Serine. 5,10-Methylenetetrahydrofolate + Glycine + H2O <=> Tetrahydrofolate + L-Serine (R00945, EC 2.1.2.1). Catalysed by glycine hydroxymethyltransferase: VDAG_00824, VDAG_06689.
- L-Serine => Hydroxypyruvate. L-Serine + Glyoxylate <=> Hydroxypyruvate + Glycine (R00588, EC 2.6.1.45). Catalysed by alanine-glyoxylate transaminase / serine-glyoxylate transaminase / serine-pyruvate transaminase: VDAG_10001.
- 2-Phospho-D-glycerate <=> Phosphoenolpyruvate. 2-Phospho-D-glycerate <=> Phosphoenolpyruvate + H2O (R00658, EC 4.2.1.11). Catalysed by enolase 1/2/3: VDAG_03029.
- L-Serine => 5,10-Methylenetetrahydromethanopterin. L-Serine + 5,6,7,8-Tetrahydromethanopterin <=> 5,10-Methylenetetrahydromethanopterin + Glycine + H2O (R09099, EC 2.1.2.1). Catalysed by glycine hydroxymethyltransferase: VDAG_00824, VDAG_06689.
- Formate => CO2. Formate + NAD+ <=> H+ + CO2 + NADH (R00519, EC 1.17.1.9). Catalysed by formate dehydrogenase: VDAG_01315.
- Formaldehyde <=> S-(Hydroxymethyl)glutathione. Glutathione + Formaldehyde <=> S-(Hydroxymethyl)glutathione (R06982, EC 4.4.1.22). Catalysed by S-(hydroxymethyl)glutathione synthase: VDAG_07855.
- S-(Hydroxymethyl)glutathione => S-Formylglutathione. S-(Hydroxymethyl)glutathione + NAD+ <=> S-Formylglutathione + NADH + H+ (R06983, EC 1.1.1.284). Catalysed by S-(hydroxymethyl)glutathione dehydrogenase / alcohol dehydrogenase: VDAG_00207.
- S-Formylglutathione => Formate. S-Formylglutathione + H2O <=> Formate + Glutathione (R00527, EC 3.1.2.12). Catalysed by S-formylglutathione hydrolase: VDAG_06452.
- Methanol => Formaldehyde. Methanol + Oxygen <=> Formaldehyde + Hydrogen peroxide (R00608, EC 1.1.3.13). Catalysed by alcohol oxidase: VDAG_04784, VDAG_09583.

[Other genes on the map]
- VDAG_01887: 6-phosphofructokinase type

[Modules complete in this genome]
- Serine biosynthesis, glycerate-3P => serine (M00020)
- Formaldehyde assimilation, xylulose monophosphate pathway (M00344)
